Organism: Mycobacterium adipatum. Proteins placed by automatic annotation (unreviewed entries).

Sub-pathway: dimethylallyl diphosphate from (2E)-4-hydroxy-3-methylbutenyl diphosphate
Step 1 of 1: 4-hydroxy-3-methylbut-2-enyl diphosphate reductase (EC 1.17.7.4). Genes: ispH (A7U43_09360, A0A172UJX4)
  isopentenyl diphosphate + 2 oxidized [2Fe-2S]-[ferredoxin] + H2O = (2E)-4-hydroxy-3-methylbut-2-enyl diphosphate + 2 reduced [2Fe-2S]-[ferredoxin] + 2 H(+) [RHEA:24488]
  dimethylallyl diphosphate + 2 oxidized [2Fe-2S]-[ferredoxin] + H2O = (2E)-4-hydroxy-3-methylbut-2-enyl diphosphate + 2 reduced [2Fe-2S]-[ferredoxin] + 2 H(+) [RHEA:24825]

Sub-pathway: dimethylallyl diphosphate from isopentenyl diphosphate
Step 1 of 1: isopentenyl-diphosphate Delta-isomerase (EC 5.3.3.2). Genes: idi (A7U43_24580, A0A172USU8)
  isopentenyl diphosphate = dimethylallyl diphosphate [RHEA:23284]

Pathway: dimethylallyl diphosphate biosynthesis (isoprenoid biosynthesis) in Mycobacterium adipatum.
